PlantSEED subsystem: Aliphatic glucosinolate biosynthesis

Organism: Eutrema salsugineum. PlantSEED functional roles with their genes and reactions; genes were assigned by protein similarity to curated Arabidopsis enzymes.

Indole glucosinolate glucohydrolase (myrosinase)
  genes: Thhalv10001354m
  H2O + Glucobrassicin <=> H+ + beta-D-Glucose + indol-3-ylacetothiohydroxamate-O-sulfonate

Class: Specialized metabolism

MetaCyc pathways covered: glucosinolate biosynthesis from homomethionine; glucosinolate biosynthesis from dihomomethionine; glucosinolate biosynthesis from trihomomethionine; glucosinolate biosynthesis from tetrahomomethionine; glucosinolate biosynthesis from pentahomomethionine; glucosinolate biosynthesis from hexahomomethionine